Pathway: Ascorbate and aldarate metabolism - Hymenobacter swuensis
KEGG pathway hsw00053
Organism: Hymenobacter swuensis (Prokaryotes > Bacteria > Bacteroidota > Hymenobacter)
Projected from a reference pathway through KEGG orthologs, so not all of it need apply to this organism.
Class: Metabolism > Carbohydrate metabolism

## UDP-GlcA/GalA biosynthesis, UDP-Glc => UDP-GlcA => UDP-GalA (module M00999, complete in this genome)
Step 1: UDP-glucose => UDP-glucuronate. UDP-glucose + H2O + 2 NAD+ <=> UDP-glucuronate + 2 NADH + 2 H+ (R00286, EC 1.1.1.22). Catalysed by UDPglucose 6-dehydrogenase: Hsw_0796.
Step 2: UDP-glucuronate <=> UDP-D-galacturonate (R01385, EC 5.1.3.6). Catalysed by UDP-glucuronate 4-epimerase: Hsw_2192.

## Further reactions
beta-D-Glucuronoside => D-Glucuronate. H2O + beta-D-Glucuronoside <=> D-Glucuronate + Alcohol (R01478, EC 3.2.1.31). Catalysed by beta-glucuronidase: Hsw_2829.
L-Gulonate <=> L-Gulono-1,4-lactone. L-Gulono-1,4-lactone + H2O <=> L-Gulonate (R02933, EC 3.1.1.17). Catalysed by gluconolactonase: Hsw_0148, Hsw_1313.
L-Ribulose 5-phosphate <=> D-Xylulose 5-phosphate (R05850, EC 5.1.3.4). Catalysed by L-ribulose-5-phosphate 4-epimerase: Hsw_2682.
D-Glucuronolactone <=> D-Glucarate. D-Glucuronolactone + NAD+ + 2 H2O <=> D-Glucarate + NADH + H+ (R02957, EC 1.2.1.3). Catalysed by aldehyde dehydrogenase (NAD+): Hsw_3846.
2,5-Dioxopentanoate <=> 2-Oxoglutarate. 2,5-Dioxopentanoate + NADP+ + H2O <=> 2-Oxoglutarate + NADPH + H+ (R00264, EC 1.2.1.3). Catalysed by aldehyde dehydrogenase (NAD+): Hsw_3846.

## Compounds on the reference map, across all species
Pyruvate; 2-Oxoglutarate; UDP-glucose; Ascorbate; GDP-mannose; myo-Inositol; UDP-glucuronate; D-Glucuronate; D-Arabinose; D-Xylulose 5-phosphate; L-Arabinose; D-Galacturonate; 2,5-Dioxopentanoate; L-Arabinonate; D-Tagaturonate; UDP-D-galacturonate; 3-Dehydro-L-gulonate; D-Arabinono-1,4-lactone; 5-Dehydro-4-deoxy-D-glucarate; 2-Dehydro-3-deoxy-L-arabinonate; L-Gulonate; D-Glucarate; D-Arabinonate; D-Galactarate; L-Gulono-1,4-lactone; Monodehydroascorbate; L-Ribulose 5-phosphate; L-Arabinono-1,4-lactone; L-Galactono-1,4-lactone; 2-Hydroxy-3-oxopropanoate; Threonate; L-Galactose; GDP-L-galactose; D-Glucuronolactone; beta-D-Glucuronoside; 3-Dehydro-L-threonate; L-xylo-Hexulonolactone; L-Xylulose 5-phosphate; 2-Dehydro-3-deoxy-D-xylonate; 2-Dehydro-3-deoxy-D-glucarate; 1-Phospho-alpha-D-galacturonate; (4R,5S)-4,5,6-Trihydroxy-2,3-dioxohexanoate; D-Glucuronate 1-phosphate; L-Xylonate; L-Lyxonate; Dehydroascorbate; Dehydro-D-arabinono-1,4-lactone; 3-Dehydro-L-gulonate 6-phosphate; L-Gulose; L-Gulose 1-phosphate; GDP-L-gulose; beta-L-Galactose 1-phosphate; L-Galactonate; L-Ascorbate 6-phosphate; D-Galactaro-1,5-lactone; D-Galactaro-1,4-lactone; L-Galactono-1,5-lactone

## Modules complete in this genome
UDP-GlcA/GalA biosynthesis, UDP-Glc => UDP-GlcA => UDP-GalA (M00999)

## Related pathways
Citrate cycle (TCA cycle); Pentose and glucuronate interconversions; Fructose and mannose metabolism; Amino sugar and nucleotide sugar metabolism; Glyoxylate and dicarboxylate metabolism
